Pentose phosphate pathway in Blautia argi

Class: Carbohydrate degradation. Proteins placed by automatic annotation (unreviewed entries).

Sub-pathway: D-glyceraldehyde 3-phosphate and beta-D-fructose 6-phosphate from D-ribose 5-phosphate and D-xylulose 5-phosphate (non-oxidative stage)
Step 2 of 3: transaldolase (EC 2.2.1.2). Genes: fsa (DQQ01_14220, A0A2Z4UDH3)
  D-sedoheptulose 7-phosphate + D-glyceraldehyde 3-phosphate = D-erythrose 4-phosphate + beta-D-fructose 6-phosphate [RHEA:17053]
